# Glycosphingolipid biosynthesis - ganglio series - Lynx rufus (bobcat)
KEGG pathway lruf00604
Organism: Lynx rufus (bobcat) (Eukaryotes > Animals > Mammals > Carnivora)
The steps and any description are KEGG's general ones. This genome's genes are matched to them by orthology.
Class: Metabolism > Glycan biosynthesis and metabolism

## Glycosphingolipid biosynthesis, ganglio series, LacCer => GT3 (module M00069, complete in this genome)
(1) Lactosylceramide => GM3. CMP-N-acetylneuraminate + Lactosylceramide <=> CMP + GM3 (R05937, EC 2.4.3.9). Catalysed by lactosylceramide alpha-2,3-sialyltransferase (sialyltransferase 9): ST3GAL5 (124503124).
(2) GM3 => GD3. CMP-N-acetylneuraminate + GM3 <=> CMP + GD3 (R05940, EC 2.4.3.8). Catalysed by alpha-N-acetylneuraminate alpha-2,8-sialyltransferase (sialyltransferase 8A): ST8SIA1 (124502469).
(3) GD3 => GT3. CMP-N-acetylneuraminate + GD3 <=> CMP + GT3 (R05947, EC 2.4.3.8). Catalysed by alpha-N-acetyl-neuraminate alpha-2,8-sialyltransferase (sialyltransferase 8E): ST8SIA5 (124517083); alpha-N-acetylneuraminate alpha-2,8-sialyltransferase (sialyltransferase 8A): ST8SIA1.

## Further reactions
- Lactosylceramide => GA2. UDP-N-acetyl-D-galactosamine + Lactosylceramide <=> UDP + GA2 (R05938, EC 2.4.1.92). Catalysed by (N-Acetylneuraminyl)-galactosylglucosylceramide N-acetylgalactosaminyltransferase: B4GALNT1 (124502179).
- GA2 => Asialo-GM1. UDP-D-galactose + GA2 <=> UDP + Asialo-GM1 (R05956, EC 2.4.1.62). Catalysed by ganglioside galactosyltransferase: B3GALT4 (124528317).
- Asialo-GM1 => GM1b. CMP-N-acetylneuraminate + Asialo-GM1 <=> CMP + GM1b (R05957, EC 2.4.3.2). Catalysed by beta-galactoside alpha-2,3-sialyltransferase (sialyltransferase 4A): ST3GAL1 (124507830); beta-galactoside alpha-2,3-sialyltransferase (sialyltransferase 4B): ST3GAL2 (124511478).
- GM1b => GD1c. CMP-N-acetylneuraminate + GM1b <=> CMP + GD1c (R05958). Catalysed by alpha-N-acetyl-neuraminate alpha-2,8-sialyltransferase (sialyltransferase 8E): ST8SIA5.
- GM1b => GD1a. CMP-N-acetylneuraminate + GM1b <=> CMP + GD1a (R05959, EC 2.4.3.7). Catalysed by N-acetylgalactosaminide alpha-2,6-sialyltransferase (sialyltransferase 7C): ST6GALNAC3 (124516386); N-acetylgalactosaminide alpha-2,6-sialyltransferase (sialyltransferase 7D): ST6GALNAC4 (124504615); N-acetylgalactosaminide alpha-2,6-sialyltransferase (sialyltransferase 7E): ST6GALNAC5 (124516157); N-acetylgalactosaminide alpha-2,6-sialyltransferase (sialyltransferase 7F): ST6GALNAC6 (124504595).
- GM3 => GM2. UDP-N-acetyl-D-galactosamine + GM3 <=> UDP + GM2 (R05939, EC 2.4.1.92). Catalysed by (N-Acetylneuraminyl)-galactosylglucosylceramide N-acetylgalactosaminyltransferase: B4GALNT1.
- GM2 => GM1. UDP-D-galactose + GM2 <=> UDP + GM1 (R05941, EC 2.4.1.62). Catalysed by ganglioside galactosyltransferase: B3GALT4.
- GM1 => GD1a. CMP-N-acetylneuraminate + GM1 <=> CMP + GD1a (R05942, EC 2.4.3.2). Catalysed by beta-galactoside alpha-2,3-sialyltransferase (sialyltransferase 4A): ST3GAL1; beta-galactoside alpha-2,3-sialyltransferase (sialyltransferase 4B): ST3GAL2.
- GD1a => GT1a. CMP-N-acetylneuraminate + GD1a <=> CMP + GT1a (R05943, EC 2.4.3.-). Catalysed by alpha-N-acetyl-neuraminate alpha-2,8-sialyltransferase (sialyltransferase 8E): ST8SIA5.
- GD1a => GT1aalpha. CMP-N-acetylneuraminate + GD1a <=> CMP + GT1aalpha (R05945). Catalysed by N-acetylgalactosaminide alpha-2,6-sialyltransferase (sialyltransferase 7F): ST6GALNAC6.
- GM1 => GM2. GM1 + H2O <=> GM2 + D-Galactose (R06010, EC 3.2.1.23). Catalysed by beta-galactosidase: GLB1 (124526988).
- GM2 => GM3. GM2 + H2O <=> GM3 + N-Acetyl-D-galactosamine (R06004, EC 3.2.1.52). Catalysed by hexosaminidase: HEXA (124508424), HEXB (124518142).
- GD3 => GD2. UDP-N-acetyl-D-galactosamine + GD3 <=> UDP + GD2 (R05946, EC 2.4.1.92). Catalysed by (N-Acetylneuraminyl)-galactosylglucosylceramide N-acetylgalactosaminyltransferase: B4GALNT1.
- GD2 => GD1b. UDP-D-galactose + GD2 <=> UDP + GD1b (R05948, EC 2.4.1.62). Catalysed by ganglioside galactosyltransferase: B3GALT4.
- GD1b => GT1b. CMP-N-acetylneuraminate + GD1b <=> CMP + GT1b (R05949, EC 2.4.3.2). Catalysed by beta-galactoside alpha-2,3-sialyltransferase (sialyltransferase 4A): ST3GAL1; beta-galactoside alpha-2,3-sialyltransferase (sialyltransferase 4B): ST3GAL2.
- GT1b => GQ1b. CMP-N-acetylneuraminate + GT1b <=> CMP + GQ1b (R05950, EC 2.4.99.-). Catalysed by alpha-N-acetyl-neuraminate alpha-2,8-sialyltransferase (sialyltransferase 8E): ST8SIA5.
- GT1b => GQ1balpha. CMP-N-acetylneuraminate + GT1b <=> CMP + GQ1balpha (R05951). Catalysed by N-acetylgalactosaminide alpha-2,6-sialyltransferase (sialyltransferase 7F): ST6GALNAC6.
- GT3 => GT2. UDP-N-acetyl-D-galactosamine + GT3 <=> UDP + GT2 (R05952, EC 2.4.1.92). Catalysed by (N-Acetylneuraminyl)-galactosylglucosylceramide N-acetylgalactosaminyltransferase: B4GALNT1.
- GT2 => GT1c. UDP-D-galactose + GT2 <=> UDP + GT1c (R05953, EC 2.4.1.62). Catalysed by ganglioside galactosyltransferase: B3GALT4.

## Other genes on the map
- SLC33A1 (124526816): MFS transporter, PAT family, solute carrier family 33 (acetyl-CoA transportor), member 1 [K03372; EC 2.3.1.-]

## Modules complete in this genome
- Glycosphingolipid biosynthesis, ganglio series, LacCer => GT3 (M00069)
